MapMan bin: Secondary metabolism > terpenoids > carotenoid biosynthesis > xanthophylls > carotenoid hydroxylase activities
Species: Chara braunii
Database: MapMan bin assignment (PLAZA 5.0)
Identifier: 9.1.6.2.1
Parent bin: Secondary metabolism > terpenoids > carotenoid biosynthesis > xanthophylls
Child terms with annotated genes: Secondary metabolism > terpenoids > carotenoid biosynthesis > xanthophylls > carotenoid hydroxylase activities > carotenoid beta-ring hydroxylase (BCH) (1); Secondary metabolism > terpenoids > carotenoid biosynthesis > xanthophylls > carotenoid hydroxylase activities > carotenoid epsilon-ring hydroxylase (LUT1) (2)

Secondary metabolism > terpenoids > carotenoid biosynthesis > xanthophylls > carotenoid hydroxylase activities > carotenoid beta-ring hydroxylase (BCH) (1):
CBR_g41300

Secondary metabolism > terpenoids > carotenoid biosynthesis > xanthophylls > carotenoid hydroxylase activities > carotenoid epsilon-ring hydroxylase (LUT1) (2):
CBR_g21846, CBR_g4469
